Organism: Theobroma cacao
Source: CocoaCyc enzyme list, placed on PMN pathways by enzyme name (computationally predicted pathway/genome database)

Reactions in order:
1. 2 raffinose => stachyose + sucrose (EC 2.4.1)
   enzyme: alpha-galactosidase, encoded by Thecc.10G183400, Thecc.02G150500, Thecc.03G063200, Thecc.06G028600, Thecc.02G263100, Thecc.06G193400, Thecc.02G151400
2. 2 stachyose => verbascose + raffinose (EC 2.4.1)
   enzyme: alpha-galactosidase, encoded by Thecc.10G183400, Thecc.02G150500, Thecc.03G063200, Thecc.06G028600, Thecc.02G263100, Thecc.06G193400, Thecc.02G151400
3. 2 verbascose => ajugose + stachyose (EC 2.4.1)
   enzyme: alpha-galactosidase, encoded by Thecc.10G183400, Thecc.02G150500, Thecc.03G063200, Thecc.06G028600, Thecc.02G263100, Thecc.06G193400, Thecc.02G151400

Genes (7): Thecc.10G183400, Thecc.02G150500, Thecc.03G063200, Thecc.06G028600, Thecc.02G263100, Thecc.06G193400, Thecc.02G151400

This is the pathway ajugose biosynthesis II (galactinol-independent)

Identifier: PWY-5343
Synonyms: verbascose biosynthesis II (galactinol-independent); ajugose biosynthesis II (via galactan:galactan galactosyltransferase)
Pathway class: Oligosaccharide Biosynthesis
Evidence in the reference record: computational

Summary (from the reference record of this pathway):
General Information: verbascose and ajugose are two members of the so-called 'raffinose series' of sucrosyl oligosaccharides (also known as raffinose family oligosaccharides, RFOs). Sucrosyl oligosaccharides represent a large portion of primary oligosaccharides in plants (defined as oligosaccharides synthesized by the action of a glycosyl transferase that mediates the transfer of a glycopyranosyl residue to either the glucopyranosyl or fructofuranosyl moiety of sucrose. They are differentiated from secondary oligosaccharides which are generated by the hydrolysis of higher oligosaccharides, polysaccharides or heterosides. For review, see ). Members of the raffinose series occur at least in traces in each plant family; it is one of the most widespread sucrosyl oligosaccharide series in flowering plants and might even be ubiquitous (see for review). This series comprises raffinose, stachyose, verbascose,ajugose (see also ajugose biosynthesis I (galactinol-dependent)) as well as several other compounds with a higher degree of polymerization (DP; the highest is a nonasaccharide; none of these higher-DP oligosaccharides in the series have not yet been named). The sugars of this series consist of α1,6-linked chains of D-galactose attached to the 6-glucosyl position of sucrose. They are synthesized in leaves, roots and tubers. Raffinose and stachyose are the two most commonly found oligosaccharides of this series (see stachyose biosynthesis). However, higher RFOs with DP are also found in certain species such as the frost-hardy Ajuga reptans, in which both short-chain and long-chain RFOs are present and have been speculated to act as antifreeze or antisalt agents [PMID 12232288, 12228647, 12223871, 10758476]. The biosynthesis of higher-DP RFOs appears to occurs via two routes: one is dependent on galactinol, and requires enzymes similar to that of the stachyose biosynthesis pathway, the other does not appear to require galactinol (this pathway). This latter route has been discovered recently [PMID 12232288, 12060258]. Enzymes of the pathway: A single enzyme has been described that can catalyze all the polymerization steps of this pathway. This enzyme, galactan:galactan galactosyltransferase, catalyzes the chain elongation of RFOs by transferring a terminal α-galactosyl residue from one RFO molecule to another instead of using galactinol as galactosyl donor [PMID 12060258, 15034167].
